Pyruvate metabolism - Clavispora lusitaniae CBS 6936
KEGG pathway clus00620
Organism: Clavispora lusitaniae CBS 6936 (Eukaryotes > Fungi > Ascomycetes > Pichiomycetes)
Projected from a reference pathway through KEGG orthologs, so not all of it need apply to this organism.
Class: Metabolism > Carbohydrate metabolism

[Pyruvate oxidation, pyruvate => acetyl-CoA (module M00307, complete in this genome)]
Step 1: Pyruvate + Thiamin diphosphate => 2-(alpha-Hydroxyethyl)thiamine diphosphate. Pyruvate + Thiamin diphosphate <=> 2-(alpha-Hydroxyethyl)thiamine diphosphate + CO2 (R00014, EC 1.2.4.1). Catalysed by pyruvate dehydrogenase E1 component subunit alpha: A9F13_18g01023; pyruvate dehydrogenase E1 component subunit beta: A9F13_07g03223.
Step 2: 2-(alpha-Hydroxyethyl)thiamine diphosphate + Enzyme N6-(lipoyl)lysine <=> [Dihydrolipoyllysine-residue acetyltransferase] S-acetyldihydrolipoyllysine + Thiamin diphosphate (R03270, EC 1.2.4.1). Catalysed by pyruvate dehydrogenase E1 component subunit alpha: A9F13_18g01023; pyruvate dehydrogenase E1 component subunit beta: A9F13_07g03223.
Step 3: [Dihydrolipoyllysine-residue acetyltransferase] S-acetyldihydrolipoyllysine <=> Acetyl-CoA + Enzyme N6-(dihydrolipoyl)lysine. Acetyl-CoA + Enzyme N6-(dihydrolipoyl)lysine <=> CoA + [Dihydrolipoyllysine-residue acetyltransferase] S-acetyldihydrolipoyllysine (R02569, EC 2.3.1.12). Catalysed by pyruvate dehydrogenase E2 component (dihydrolipoyllysine-residue acetyltransferase): A9F13_26g00319.
Alternative to steps 1-3: Pyruvate => Acetyl-CoA. Pyruvate + CoA + NAD+ <=> Acetyl-CoA + CO2 + NADH + H+ (R00209, EC 1.2.1.104). Catalysed by pyruvate dehydrogenase E1 component subunit alpha: A9F13_18g01023; pyruvate dehydrogenase E1 component subunit beta: A9F13_07g03223; dihydrolipoyl dehydrogenase: A9F13_13g01309; pyruvate dehydrogenase E2 component (dihydrolipoyllysine-residue acetyltransferase): A9F13_26g00319.
Step 4: Enzyme N6-(dihydrolipoyl)lysine <=> Enzyme N6-(lipoyl)lysine. Enzyme N6-(dihydrolipoyl)lysine + NAD+ <=> Enzyme N6-(lipoyl)lysine + NADH + H+ (R07618, EC 1.8.1.4). Catalysed by dihydrolipoyl dehydrogenase: A9F13_13g01309.

[Further reactions]
Oxaloacetate <=> (S)-Malate. (S)-Malate + NAD+ <=> Oxaloacetate + NADH + H+ (R00342, EC 1.1.1.37). Catalysed by malate dehydrogenase: A9F13_03g01100, A9F13_04g01562, A9F13_04g01815.
Phosphoenolpyruvate => Pyruvate. ATP + Pyruvate <=> ADP + Phosphoenolpyruvate (R00200, EC 2.7.1.40). Catalysed by pyruvate kinase: A9F13_20g00847.
Acetyl-CoA => Acetate. Acetyl-CoA + H2O <=> CoA + Acetate (R00227, EC 3.1.2.1). Catalysed by acetyl-CoA hydrolase: A9F13_26g00176.
Acetate <=> Acetyl adenylate. ATP + Acetate <=> Diphosphate + Acetyl adenylate (R00316, EC 6.2.1.1). Catalysed by acetyl-CoA synthetase: A9F13_06g02057, A9F13_15g00242.
Acetyl adenylate <=> Acetyl-CoA. Acetyl adenylate + CoA <=> AMP + Acetyl-CoA (R00236, EC 6.2.1.1). Catalysed by acetyl-CoA synthetase: A9F13_06g02057, A9F13_15g00242.
Acetyl-CoA => Acetoacetyl-CoA. 2 Acetyl-CoA <=> CoA + Acetoacetyl-CoA (R00238, EC 2.3.1.9). Catalysed by acetyl-CoA C-acetyltransferase: A9F13_03g01276.
Acetyl-CoA => (R)-2-Hydroxybutane-1,2,4-tricarboxylate. Acetyl-CoA + H2O + 2-Oxoglutarate <=> (R)-2-Hydroxybutane-1,2,4-tricarboxylate + CoA (R00271, EC 2.3.3.14). Catalysed by homocitrate synthase: A9F13_03g01375, A9F13_06g00154.
Acetyl-CoA => (S)-Malate. (S)-Malate + CoA <=> Acetyl-CoA + H2O + Glyoxylate (R00472, EC 2.3.3.9). Catalysed by malate synthase: A9F13_06g00759, A9F13_07g00110.
(S)-Malate <=> Pyruvate. (S)-Malate + NAD+ <=> Pyruvate + CO2 + NADH + H+ (R00214, EC 1.1.1.38). Catalysed by malate dehydrogenase (oxaloacetate-decarboxylating): A9F13_16g01133.
Pyruvate => Oxaloacetate. ATP + Pyruvate + HCO3- <=> ADP + Orthophosphate + Oxaloacetate (R00344, EC 6.4.1.1). Catalysed by pyruvate carboxylase: A9F13_07g03300.
Acetyl-CoA => Malonyl-CoA. ATP + Acetyl-CoA + HCO3- <=> ADP + Orthophosphate + Malonyl-CoA (R00742, EC 6.4.1.2). Catalysed by acetyl-CoA carboxylase / biotin carboxylase 1: A9F13_01g05005.
Acetyl-CoA => alpha-Isopropylmalate. alpha-Isopropylmalate + CoA <=> Acetyl-CoA + 3-Methyl-2-oxobutanoic acid + H2O (R01213, EC 2.3.3.13). Catalysed by 2-isopropylmalate synthase: A9F13_01g07425, A9F13_15g01353.
(R)-Lactate => Pyruvate. (R)-Lactate + 2 Ferricytochrome c <=> Pyruvate + 2 Ferrocytochrome c + 2 H+ (R00197, EC 1.1.2.4). Catalysed by D-lactate dehydrogenase (cytochrome): A9F13_01g04807, A9F13_08g00396.
Pyruvate => (R)-Lactate. Pyruvate + (R)-2-Hydroxyglutarate <=> (R)-Lactate + 2-Oxoglutarate (R11593, EC 1.1.99.40). Catalysed by (R)-2-hydroxyglutarate---pyruvate transhydrogenase: A9F13_05g01430.
Oxaloacetate <=> Phosphoenolpyruvate. ATP + Oxaloacetate <=> ADP + Phosphoenolpyruvate + CO2 (R00341, EC 4.1.1.49). Catalysed by phosphoenolpyruvate carboxykinase (ATP): A9F13_01g01419.
Phosphoenolpyruvate => Pyruvate. Nucleoside triphosphate + Pyruvate <=> NDP + Phosphoenolpyruvate (R02320, EC 2.7.1.40). Catalysed by pyruvate kinase: A9F13_20g00847.
(S)-Malate <=> Fumarate. (S)-Malate <=> Fumarate + H2O (R01082, EC 4.2.1.2). Catalysed by fumarate hydratase, class II: A9F13_01g06523.
(S)-Lactate => Pyruvate. (S)-Lactate + 2 Ferricytochrome c <=> Pyruvate + 2 Ferrocytochrome c + 2 H+ (R00196, EC 1.1.2.3). Catalysed by L-lactate dehydrogenase (cytochrome): A9F13_01g09416, A9F13_09g00660, A9F13_13g01166.
Ethanol <=> Acetaldehyde. Ethanol + NADP+ <=> Acetaldehyde + NADPH + H+ (R00746, EC 1.1.1.2). Catalysed by alcohol dehydrogenase (NADP+): A9F13_01g03399, A9F13_01g09966, A9F13_01g09977, A9F13_02g01375, A9F13_03g01452.
Acetaldehyde <=> Acetate. Acetaldehyde + NAD+ + H2O <=> Acetate + NADH + H+ (R00710, EC 1.2.1.3). Catalysed by aldehyde dehydrogenase (NAD+): A9F13_02g01991, A9F13_12g02299, A9F13_25g00330.
Ethanol <=> Acetaldehyde. Ethanol + NAD+ <=> Acetaldehyde + NADH + H+ (R00754, EC 1.1.1.1). Catalysed by S-(hydroxymethyl)glutathione dehydrogenase / alcohol dehydrogenase: A9F13_05g01584; alcohol dehydrogenase, propanol-preferring: A9F13_03g01386, A9F13_08g00275, A9F13_20g01045, A9F13_21g00374.
(R)-S-Lactoylglutathione => (R)-Lactate. (R)-S-Lactoylglutathione + H2O <=> Glutathione + (R)-Lactate (R01736, EC 3.1.2.6). Catalysed by hydroxyacylglutathione hydrolase: A9F13_04g01430.
Methylglyoxal <=> (S)-Lactaldehyde. (S)-Lactaldehyde + NADP+ <=> Methylglyoxal + NADPH + H+ (R02260, EC 1.1.1.283). Catalysed by NADPH-dependent methylglyoxal reductase: A9F13_03g02475, A9F13_03g03729, A9F13_06g00825, A9F13_06g01958, A9F13_07g00594, A9F13_08g00385, A9F13_11g00484.
Methylglyoxal => (R)-Lactate. (R)-Lactate <=> Methylglyoxal + H2O (R09796, EC 4.2.1.130). Catalysed by D-lactate dehydratase: A9F13_24g00165.
(R)-S-Lactoylglutathione <=> Methylglyoxal. (R)-S-Lactoylglutathione <=> Glutathione + Methylglyoxal (R02530, EC 4.4.1.5). Catalysed by lactoylglutathione lyase: A9F13_33g00154.

[Modules complete in this genome]
Pyruvate oxidation, pyruvate => acetyl-CoA (M00307)
